# Taurine and hypotaurine metabolism - Ketobacter alkanivorans
KEGG pathway kak00430
Organism: Ketobacter alkanivorans (Prokaryotes > Bacteria > other Gammaproteobacteria > Ketobacter)
Projected from a reference pathway through KEGG orthologs, so not all of it need apply to this organism.
Class: Metabolism > Metabolism of other amino acids

Reactions:
  L-Cysteate => Taurine. L-Cysteate <=> Taurine + CO2 (R01682, EC 4.1.1.15). Catalysed by glutamate decarboxylase: Kalk_10620.
  L-Glutamate => 2-Oxoglutarate. L-Glutamate + NAD+ + H2O <=> 2-Oxoglutarate + Ammonia + NADH + H+ (R00243, EC 1.4.1.2). Catalysed by glutamate dehydrogenase: Kalk_03210.
  Taurine => 5-L-Glutamyl-taurine. (5-L-Glutamyl)-peptide + Taurine <=> Peptide + 5-L-Glutamyl-taurine (R01687, EC 2.3.2.2). Catalysed by gamma-glutamyltranspeptidase / glutathione hydrolase: ggt (Kalk_10140).
  L-Alanine <=> Pyruvate. L-Alanine + NAD+ + H2O <=> Pyruvate + Ammonia + NADH + H+ (R00396, EC 1.4.1.1). Catalysed by alanine dehydrogenase: Kalk_21110.
  3-Sulfino-L-alanine => Hypotaurine. 3-Sulfino-L-alanine <=> Hypotaurine + CO2 (R02466, EC 4.1.1.15). Catalysed by glutamate decarboxylase: Kalk_10620.

Compounds on the reference map, across all species:
Pyruvate; Acetyl-CoA; L-Glutamate; 2-Oxoglutarate; Acetate; L-Alanine; Acetaldehyde; Sulfite; L-Cysteine; Acetyl phosphate; Taurine; L-Cysteate; Hypotaurine; Sulfoacetaldehyde; 3-Sulfino-L-alanine; Cysteamine; Taurocyamine; N-Phosphotaurocyamine; Taurocholate; 2-Hydroxyethanesulfonate; 5-L-Glutamyl-taurine; Aminoacetaldehyde; Sulfoacetate; Sulfoacetyl-CoA

Related pathways:
  Cysteine and methionine metabolism; Cyanoamino acid metabolism; Glutathione metabolism; Pyruvate metabolism; Sulfur metabolism
